# Protein homeostasis > proteolysis > metallopeptidase activities > M16 families > peptidase (PQQL-like)

Organism: Oryza alta
Source: MapMan bin assignment (PLAZA 5.0)

Genes assigned to this bin (2):
- GWHGAZTO003400
- GWHGAZTO055759

Identifier: 19.4.5.4.1
Parent bin: Protein homeostasis > proteolysis > metallopeptidase activities > M16 families
